A KEGG organism pathway
Organism: Salipiger profundus (Prokaryotes > Bacteria > Alphaproteobacteria > Salipiger)
Projected from a reference pathway through KEGG orthologs, so not all of it need apply to this organism.

Reactions
* di-trans,poly-cis-Undecaprenyl diphosphate => di-trans,poly-cis-Undecaprenyl phosphate. di-trans,poly-cis-Undecaprenyl diphosphate + H2O <=> di-trans,poly-cis-Undecaprenyl phosphate + Orthophosphate (R05627, EC 3.6.1.27). Catalysed by undecaprenyl-diphosphatase: Ga0080559_TMP1252.
* UDP-D-glucose + 1,2-Diacyl-sn-glycerol => alpha-Glc-DAG. UDP-D-glucose + 1,2-Diacyl-sn-glycerol <=> UDP + alpha-Glc-DAG (R12902, EC 2.4.1.337). Catalysed by 1,2-diacylglycerol 3-alpha-glucosyltransferase: Ga0080559_TMP2821.

This pathway is Teichoic acid biosynthesis - Salipiger profundus.
KEGG pathway tpro00552
Class: Metabolism > Glycan biosynthesis and metabolism

Teichoic acids (TAs) are a class of cell surface glycopolymers found in the cell wall of Gram-positive bacteria. They are anionic polymers consisting of glycerol phosphate (GroP) or ribitol phosphate (RboP) repeat units linked by phosphodiester bonds. There are two types of teichoic acids: wall teichoic acid (WTA), which is attached to peptidoglycan by a disaccharide linkage unit, and lipoteichoic acid (LTA), which is attached to the plasma membrane by the Glc-DAG anchor. The repat units of both WTA and LTA may further be modified by glycosyl residues and/or D-alanine esters, generating structural variations.
